Pathway: Mismatch repair - Salicibibacter kimchii
KEGG pathway rue03430
Organism: Salicibibacter kimchii (Prokaryotes > Bacteria > Bacilli > Salicibibacter)
The steps and any description are KEGG's general ones. This genome's genes are matched to them by orthology.
Only part of this genome's gene assignments is listed here.
Class: Genetic Information Processing > Replication and repair

## Genes
  DT065_17160: NAD-dependent DNA ligase LigA [K01972; EC 6.5.1.2]
  DT065_07855: DNA polymerase III subunit alpha [K02337; EC 2.7.7.7]
  DT065_11025: DNA polymerase III subunit beta [K02338; EC 2.7.7.7]
  DT065_00630: DNA polymerase III subunit delta [K02340; EC 2.7.7.7]
  DT065_11410: DNA polymerase III subunit delta' [K02341; EC 2.7.7.7]
  DT065_11350: DNA polymerase III subunit gamma/tau [K02343; EC 2.7.7.7]
  ssb (DT065_10025): single-strand DNA-binding protein [K03111]
  ssb (DT065_10905): single-strand DNA-binding protein [K03111]
  mutS (DT065_02880): DNA mismatch repair protein MutS [K03555]
  DT065_02875: DNA mismatch repair endonuclease MutL [K03572]
  DT065_01330: exodeoxyribonuclease VII large subunit [K03601; EC 3.1.11.6]
  xseB (DT065_01335): exodeoxyribonuclease VII small subunit [K03602; EC 3.1.11.6]
  DT065_04220: ATP-dependent helicase [K03657; EC 5.6.2.4]
  DT065_14480: helicase [K03657; EC 5.6.2.4]
  pcrA (DT065_17155): DNA helicase PcrA [K03657; EC 5.6.2.4]
  DT065_03105: PolC-type DNA polymerase III [K03763; EC 2.7.7.7]
  recJ (DT065_18445): single-stranded-DNA-specific exonuclease [K07462; EC 3.1.-.-]
